Siroheme biosynthesis in Arcticibacter svalbardensis MN12-7

Class: Porphyrin-containing compound metabolism. Proteins placed by automatic annotation (unreviewed entries).

Sub-pathway: sirohydrochlorin from precorrin-2
Step 1 of 1: precorrin-2 dehydrogenase (EC 1.3.1.76). Genes: ADIARSV_4151 (R9GUR4)
  precorrin-2 + NAD(+) = sirohydrochlorin + NADH + 2 H(+) [RHEA:15613]
